Purine nucleoside salvage in Streptomyces hawaiiensis

Class: Purine metabolism. Proteins placed by automatic annotation (unreviewed entries).

Member: purine-nucleoside phosphorylase (EC 2.4.2.1). Genes: CEB94_17395 (A0A6G5REB2)
  a purine D-ribonucleoside + phosphate = a purine nucleobase + alpha-D-ribose 1-phosphate [RHEA:19805]
Member: purine-nucleoside phosphorylase (EC 2.4.2.1). Genes: CEB94_25820 (A0A6G5RIC8)
  a purine 2'-deoxy-D-ribonucleoside + phosphate = a purine nucleobase + 2-deoxy-alpha-D-ribose 1-phosphate [RHEA:36431]
